Pathway: Two-component system - Christiangramia sp. OXR-203
KEGG pathway chrn02020
Organism: Christiangramia sp. OXR-203 (Prokaryotes > Bacteria > Bacteroidota > Christiangramia)
Projected from a reference pathway through KEGG orthologs, so not all of it need apply to this organism.
Only part of this genome's gene assignments is listed here.
Class: Environmental Information Processing > Signal transduction

[Genes]
rpoN (T8I65_14165): RNA polymerase sigma-54 factor [K03092]
